Protein neddylation in Anopheles culicifacies

Class: Protein modification. Proteins placed by automatic annotation (unreviewed entries).

Other members. Genes: ACUA013908 (A0A182MB21), ACUA020176 (A0A182MK24)
